One subsystem of 2741495.3 (emmamglass/ProbioticsAndWomensHealth), a genome-scale metabolic model of Sphingomonas hominis: 19 reactions and 25 genes.
The model file names no subsystems; reactions are grouped by the subsystem or pathway that their identifiers have in BiGG, VMH, KEGG or MetaCyc, so a group may be only a fragment of its pathway.
The model names genes by KEGG entries, such as stax:MC45_06860. These are probably homologs, not this organism's own genes.

- 1-Pyrroline-5-carboxylate + 2 H2O + NADP ⇌ NADPH + L-Glutamate + H+ in the cytosol. (S)-1-Pyrroline-5-Carboxylate:Nadp+ Oxidoreductase (EC 1.5.1.12), encoded by stax:MC45_06860.
- 2 H2O + NAD + 1-Pyrroline-5-carboxylate ⇌ NADH + L-Glutamate + H+ in the cytosol. 1-Pyrroline-5-Carboxylate Dehydrogenase (EC 1.5.1.12), encoded by stax:MC45_06860.
- 2-Oxoglutarate + L-Aspartate ⇌ L-Glutamate + Oxaloacetate in the cytosol. 2-oxoglutarate-glutamate aminotransferase (EC 2.6.1.1), encoded by snj:A7E77_08345.
- L-Glutamine + D-fructose-6-phosphate ⇌ D-Glucosamine phosphate + L-Glutamate in the cytosol. Glucosamine--Fructose-6-Phosphate Aminotransferase (Isomerizing) (EC 2.6.1.16), encoded by stax:MC45_11945 or red:roselon_00100.
- NADP + 2 L-Glutamate ⇌ NADPH + 2-Oxoglutarate + L-Glutamine + H+ in the cytosol. GOGAT (EC 1.4.1.13), encoded by snj:A7E77_08225 or stax:MC45_17445.
- H2O + NADP + L-Glutamate ⇌ NADPH + NH3 + 2-Oxoglutarate + H+ in the cytosol. Glutamate Dehydrogenase 2 (EC 1.4.1.3, 1.4.1.4), encoded by snj:A7E77_08225 or stax:MC45_17445.
- H2O + NAD + L-Glutamate ⇌ NADH + NH3 + 2-Oxoglutarate + H+ in the cytosol. L-Glutamate:NAD+ oxidoreductase (deaminating) (EC 1.4.1.2, 1.4.1.3, 1.4.1.4), encoded by com:CMT41_08700 or smy:BJP26_06840.
- 2-Oxoglutaramate + H2O ⇌ NH3 + 2-Oxoglutarate in the cytosol. 2-Oxoglutaramate amidohydrolase (EC 3.5.1.-, 3.5.1.111, 3.5.1.3), encoded by hgn:E6W36_08880.
- H2O + L-Glutamine → NH3 + L-Glutamate in the cytosol. GLUN (EC 3.5.1.2, 3.5.1.38, 6.3.5.4), encoded by kfv:AS188_06165 or spau:DRN02_006310 or smy:BJP26_16730 or stax:MC45_01025 or haxi:HAALTHF_04080n.
- ATP + NH3 + L-Glutamate → ADP + Phosphate + L-Glutamine + H+ in the cytosol. Glutamate-Ammonia Ligase (EC 6.3.1.2), encoded by sphf:DM480_03470.
- H2O + ATP + L-Aspartate + L-Glutamine → PPi + AMP + L-Glutamate + 2 H+ + L-Asparagine in the cytosol. AS (EC 6.3.5.4), encoded by stax:MC45_03755 or npp:PP1Y_AT18181 or rhz:RHPLAN_53390.
- L-Asparagine + H2O → NH3 + L-Aspartate in the cytosol. ASNN (EC 3.5.1.1, 3.5.1.38), encoded by oan:Oant_0630 or slau:SLA_1544.
- H2O + O2 + L-Aspartate → NH3 + Oxaloacetate + H2O2 in the cytosol. L-ASPARTATE-OXIDASE-RXN (EC 1.4.3.16, 1.4.3.2), encoded by snj:A7E77_06455.
- 2-Oxosuccinamate + H2O ⇌ NH3 + Oxaloacetate in the cytosol. 2-Oxosuccinamate amidohydrolase (EC 3.5.1.-, 3.5.1.3), encoded by hgn:E6W36_08880.
- ATP + L-Aspartate + Citrulline → PPi + AMP + 2 H+ + L-Argininosuccinate in the cytosol. ARGSS (EC 6.3.4.5), encoded by sphq:BWQ93_19750.
- L-Argininosuccinate ⇌ L-Arginine + Fumarate in the cytosol. 2-(Nomega-L-arginino)succinate arginine-lyase (fumarate-forming) (EC 4.3.2.1), encoded by skr:BRX40_03020.
- H2O + NAD + L-Alanine ⇌ NADH + NH3 + Pyruvate + H+ in the cytosol. L-Alanine:NAD+ oxidoreductase (deaminating) (EC 1.4.1.1), encoded by smaz:LH19_17930.
- H2O + NADP + 4-Oxobutanoate ⇌ NADPH + Succinate + 2 H+ in the cytosol. Succinate-Semialdehyde Dehydrogenase (Nad(P)+) (EC 1.2.1.16, 1.2.1.79), encoded by stax:MC45_06060.
- H2O + NAD + 4-Oxobutanoate ⇌ NADH + Succinate + 2 H+ in the cytosol. Succinate-semialdehyde dehydrogenase (EC 1.2.1.16, 1.2.1.24), encoded by stax:MC45_06060.

Genes: snj:A7E77_06455, oan:Oant_0630, slau:SLA_1544, skr:BRX40_03020, stax:MC45_06860, snj:A7E77_08345, stax:MC45_11945, red:roselon_00100, kfv:AS188_06165, spau:DRN02_006310, smy:BJP26_16730, stax:MC45_01025, haxi:HAALTHF_04080n, stax:MC45_03755, npp:PP1Y_AT18181, rhz:RHPLAN_53390, smaz:LH19_17930, sphq:BWQ93_19750, snj:A7E77_08225, stax:MC45_17445, com:CMT41_08700, smy:BJP26_06840, sphf:DM480_03470, hgn:E6W36_08880, stax:MC45_06060

Subsystem: Alanine, aspartate and glutamate metabolism